# Purine metabolism - Peromyscus maniculatus bairdii (prairie deer mouse)
KEGG pathway pmav00230
Organism: Peromyscus maniculatus bairdii (prairie deer mouse) (Eukaryotes > Animals > Mammals > Rodents)
Genes are placed on KEGG's reference pathway by orthology. The organism may not use every step.
Only part of this genome's gene assignments is listed here.
Class: Metabolism > Nucleotide metabolism

[De novo purine biosynthesis, PRPP + glutamine => IMP (module M00048, complete in this genome)]
1) 5-Phospho-alpha-D-ribose 1-diphosphate + L-Glutamine => 5-Phosphoribosylamine. 5-Phosphoribosylamine + Diphosphate + L-Glutamate <=> L-Glutamine + 5-Phospho-alpha-D-ribose 1-diphosphate + H2O (R01072, EC 2.4.2.14). Catalysed by amidophosphoribosyltransferase: Ppat (102927005).
2) 5-Phosphoribosylamine => 5'-Phosphoribosylglycinamide. ATP + 5-Phosphoribosylamine + Glycine <=> ADP + Orthophosphate + 5'-Phosphoribosylglycinamide (R04144, EC 6.3.4.13). Catalysed by phosphoribosylamine--glycine ligase / phosphoribosylglycinamide formyltransferase / phosphoribosylformylglycinamidine cyclo-ligase: Gart (102905603).
3) 5'-Phosphoribosylglycinamide => 5'-Phosphoribosyl-N-formylglycinamide. 10-Formyltetrahydrofolate + 5'-Phosphoribosylglycinamide <=> Tetrahydrofolate + 5'-Phosphoribosyl-N-formylglycinamide (R04325, EC 2.1.2.2). Catalysed by phosphoribosylamine--glycine ligase / phosphoribosylglycinamide formyltransferase / phosphoribosylformylglycinamidine cyclo-ligase: Gart.
4) 5'-Phosphoribosyl-N-formylglycinamide => 2-(Formamido)-N1-(5'-phosphoribosyl)acetamidine. ATP + 5'-Phosphoribosyl-N-formylglycinamide + L-Glutamine + H2O <=> ADP + Orthophosphate + 2-(Formamido)-N1-(5'-phosphoribosyl)acetamidine + L-Glutamate (R04463, EC 6.3.5.3). Catalysed by phosphoribosylformylglycinamidine synthase: Pfas (102904402).
5) 2-(Formamido)-N1-(5'-phosphoribosyl)acetamidine => Aminoimidazole ribotide. ATP + 2-(Formamido)-N1-(5'-phosphoribosyl)acetamidine <=> ADP + Orthophosphate + Aminoimidazole ribotide (R04208, EC 6.3.3.1). Catalysed by phosphoribosylamine--glycine ligase / phosphoribosylglycinamide formyltransferase / phosphoribosylformylglycinamidine cyclo-ligase: Gart.
6) Aminoimidazole ribotide => 5-Carboxyamino-1-(5-phospho-D-ribosyl)imidazole. Reaction R07404.
7) 5-Carboxyamino-1-(5-phospho-D-ribosyl)imidazole <=> 1-(5-Phospho-D-ribosyl)-5-amino-4-imidazolecarboxylate. Reaction R07405.
Alternative to steps 6-7: Aminoimidazole ribotide <=> 1-(5-Phospho-D-ribosyl)-5-amino-4-imidazolecarboxylate. 1-(5-Phospho-D-ribosyl)-5-amino-4-imidazolecarboxylate <=> Aminoimidazole ribotide + CO2 (R04209, EC 4.1.1.21). Catalysed by phosphoribosylaminoimidazole carboxylase / phosphoribosylaminoimidazole-succinocarboxamide synthase: Paics (102926710).
8) 1-(5-Phospho-D-ribosyl)-5-amino-4-imidazolecarboxylate <=> 1-(5'-Phosphoribosyl)-5-amino-4-(N-succinocarboxamide)-imidazole. ATP + 1-(5-Phospho-D-ribosyl)-5-amino-4-imidazolecarboxylate + L-Aspartate <=> ADP + Orthophosphate + 1-(5'-Phosphoribosyl)-5-amino-4-(N-succinocarboxamide)-imidazole (R04591, EC 6.3.2.6). Catalysed by phosphoribosylaminoimidazole carboxylase / phosphoribosylaminoimidazole-succinocarboxamide synthase: Paics.
9) 1-(5'-Phosphoribosyl)-5-amino-4-(N-succinocarboxamide)-imidazole <=> 1-(5'-Phosphoribosyl)-5-amino-4-imidazolecarboxamide. 1-(5'-Phosphoribosyl)-5-amino-4-(N-succinocarboxamide)-imidazole <=> Fumarate + 1-(5'-Phosphoribosyl)-5-amino-4-imidazolecarboxamide (R04559, EC 4.3.2.2). Catalysed by adenylosuccinate lyase: Adsl (102912024).
10) 1-(5'-Phosphoribosyl)-5-amino-4-imidazolecarboxamide => 1-(5'-Phosphoribosyl)-5-formamido-4-imidazolecarboxamide. 10-Formyltetrahydrofolate + 1-(5'-Phosphoribosyl)-5-amino-4-imidazolecarboxamide <=> Tetrahydrofolate + 1-(5'-Phosphoribosyl)-5-formamido-4-imidazolecarboxamide (R04560, EC 2.1.2.3). Catalysed by phosphoribosylaminoimidazolecarboxamide formyltransferase / IMP cyclohydrolase: Atic (102926675).
11) 1-(5'-Phosphoribosyl)-5-formamido-4-imidazolecarboxamide <=> IMP. IMP + H2O <=> 1-(5'-Phosphoribosyl)-5-formamido-4-imidazolecarboxamide (R01127, EC 3.5.4.10). Catalysed by phosphoribosylaminoimidazolecarboxamide formyltransferase / IMP cyclohydrolase: Atic.

[Adenine ribonucleotide biosynthesis, IMP => ADP,ATP (module M00049, complete in this genome)]
1) IMP => N6-(1,2-Dicarboxyethyl)-AMP. GTP + IMP + L-Aspartate <=> GDP + Orthophosphate + N6-(1,2-Dicarboxyethyl)-AMP (R01135, EC 6.3.4.4). Catalysed by adenylosuccinate synthase: Adss2 (102912424), Adss1 (102913325).
2) N6-(1,2-Dicarboxyethyl)-AMP => AMP. N6-(1,2-Dicarboxyethyl)-AMP <=> Fumarate + AMP (R01083, EC 4.3.2.2). Catalysed by adenylosuccinate lyase: Adsl.
3) AMP <=> ADP. ATP + AMP <=> 2 ADP (R00127, EC 2.7.4.3). Catalysed by adenylate kinase: Ak6 (102914646). Alternatively: Nucleoside triphosphate + AMP <=> NDP + ADP (R00333, EC 2.7.4.10). Catalysed by nucleoside-triphosphate--adenylate kinase: Ak3 (102921995).
4) ADP <=> ATP. ATP + NDP <=> ADP + Nucleoside triphosphate (R00331, EC 2.7.4.6). Catalysed by nucleoside-diphosphate kinase: Nme6 (102903440), Nme7 (102909777), Nme3 (102922939), Nme4 (102925995), 102928554.

[Deoxyribonucleotide biosynthesis, ADP/GDP/CDP/UDP => dATP/dGTP/dCTP/dUTP (module M00053, complete in this genome)]
1) ADP => dADP. dADP + Thioredoxin disulfide + H2O <=> Thioredoxin + ADP (R02017, EC 1.17.4.1). Catalysed by ribonucleoside-diphosphate reductase subunit M1: Rrm1 (102921298); ribonucleoside-diphosphate reductase subunit M2: Rrm2b (102910782), Rrm2 (102928585).
2) dADP <=> dATP. ATP + dADP <=> ADP + dATP (R01137, EC 2.7.4.6). Catalysed by nucleoside-diphosphate kinase: Nme6, Nme7, Nme3, Nme4, 102928554.
3) New starting compound: GDP => dGDP. dGDP + Thioredoxin disulfide + H2O <=> GDP + Thioredoxin (R02019, EC 1.17.4.1). Catalysed by ribonucleoside-diphosphate reductase subunit M1: Rrm1; ribonucleoside-diphosphate reductase subunit M2: Rrm2b, Rrm2.
4) dGDP <=> dGTP. ATP + dGDP <=> ADP + dGTP (R01857, EC 2.7.4.6). Catalysed by nucleoside-diphosphate kinase: Nme6, Nme7, Nme3, Nme4, 102928554.
5) New starting compound: CDP => dCDP. dCDP + Thioredoxin disulfide + H2O <=> Thioredoxin + CDP (R02024, EC 1.17.4.1). Catalysed by ribonucleoside-diphosphate reductase subunit M1: Rrm1; ribonucleoside-diphosphate reductase subunit M2: Rrm2b, Rrm2.
6) dCDP => dCTP. ATP + dCDP <=> ADP + dCTP (R02326, EC 2.7.4.6). Catalysed by nucleoside-diphosphate kinase: Nme6, Nme7, Nme3, Nme4, 102928554.
7) New starting compound: UDP => dUDP. dUDP + Thioredoxin disulfide + H2O <=> Thioredoxin + UDP (R02018, EC 1.17.4.1). Catalysed by ribonucleoside-diphosphate reductase subunit M1: Rrm1; ribonucleoside-diphosphate reductase subunit M2: Rrm2b, Rrm2.
8) dUDP => dUTP. ATP + dUDP <=> ADP + dUTP (R02331, EC 2.7.4.6). Catalysed by nucleoside-diphosphate kinase: Nme6, Nme7, Nme3, Nme4, 102928554.

[Adenine ribonucleotide degradation, AMP => Urate (module M00958, partly present)]
1) AMP => IMP. AMP + H2O <=> IMP + Ammonia (R00181, EC 3.5.4.6). Catalysed by AMP deaminase: Ampd1 (102902808), Ampd2 (102902904), Ampd3 (102925992).
2) IMP => Inosine. IMP + H2O <=> Inosine + Orthophosphate (R01126, EC 3.1.3.5). Catalysed by 5'-nucleotidase: Nt5c (102903565), Nt5c1a (102909027), Nt5c1b (102913615), Nt5c2 (102914040), Nt5m (102919452), 102924138; 5'-nucleotidase: Nt5e (102913307).
3) From the substrate of step 1: AMP => Adenosine. AMP + H2O <=> Adenosine + Orthophosphate (R00183, EC 3.1.3.5). Catalysed by 5'-nucleotidase: Nt5c, Nt5c1a, Nt5c1b, Nt5c2, Nt5m, 102924138; 5'-nucleotidase: Nt5e.
4) Adenosine => Inosine. Adenosine + H2O <=> Inosine + Ammonia (R01560, EC 3.5.4.4). Catalysed by adenosine deaminase: Ada (102903458).
5) Inosine <=> Hypoxanthine. Reaction R01863.
6) Hypoxanthine => Xanthine. Hypoxanthine + NAD+ + H2O <=> Xanthine + NADH + H+ (R01768, EC 1.17.1.4). Catalysed by xanthine dehydrogenase/oxidase: Xdh (102915304). Alternatively: Hypoxanthine + Oxygen + H2O <=> Xanthine + Hydrogen peroxide (R01769, EC 1.17.3.2). Catalysed by xanthine dehydrogenase/oxidase: Xdh.
7) Xanthine => Urate. Xanthine + NAD+ + H2O <=> Urate + NADH + H+ (R02103, EC 1.17.1.4). Catalysed by xanthine dehydrogenase/oxidase: Xdh. Alternatively: Xanthine + H2O + Oxygen <=> Urate + Hydrogen peroxide (R02107, EC 1.17.3.2). Catalysed by xanthine dehydrogenase/oxidase: Xdh.

[Purine degradation, xanthine => urea (module M00546, partly present)]
1) Xanthine => Urate. Reaction R02103 (Xdh), as in step 7 of module M00958. Alternatively: Reaction R02107 (Xdh), as in step 7 of module M00958.
2) Urate => 5-Hydroxyisourate. Urate + Oxygen + H2O <=> 5-Hydroxyisourate + Hydrogen peroxide (R02106, EC 1.7.3.3). Catalysed by urate oxidase: 102912690.
3) 5-Hydroxyisourate => 5-Hydroxy-2-oxo-4-ureido-2,5-dihydro-1H-imidazole-5-carboxylate. 5-Hydroxyisourate + H2O <=> 5-Hydroxy-2-oxo-4-ureido-2,5-dihydro-1H-imidazole-5-carboxylate (R06601, EC 3.5.2.17). Catalysed by 5-hydroxyisourate hydrolase: 102924845.
4) 5-Hydroxy-2-oxo-4-ureido-2,5-dihydro-1H-imidazole-5-carboxylate => (S)-Allantoin. Reaction R06604.
5) (S)-Allantoin <=> Allantoate. Reaction R02425.
6) Allantoate <=> Urea. Allantoate + H2O <=> (S)-Ureidoglycolate + Urea (R02422, EC 3.5.3.4). Catalysed by allantoicase: Allc (102909629).

[Guanine ribonucleotide biosynthesis, IMP => GDP,GTP (module M00050, partly present)]
1) IMP => Xanthosine 5'-phosphate. Reaction R01130.
2) Xanthosine 5'-phosphate => GMP. ATP + Xanthosine 5'-phosphate + Ammonia <=> AMP + Diphosphate + GMP (R01230, EC 6.3.5.2). Catalysed by GMP synthase (glutamine-hydrolysing): Gmps (102913661). Alternatively: ATP + Xanthosine 5'-phosphate + L-Glutamine + H2O <=> AMP + Diphosphate + GMP + L-Glutamate (R01231, EC 6.3.5.2). Catalysed by GMP synthase (glutamine-hydrolysing): Gmps.
3) GMP <=> GDP. ATP + GMP <=> ADP + GDP (R00332, EC 2.7.4.8). Catalysed by guanylate kinase: Guk1 (102926192).
4) GDP <=> GTP. ATP + GDP <=> ADP + GTP (R00330, EC 2.7.4.6). Catalysed by nucleoside-diphosphate kinase: Nme6, Nme7, Nme3, Nme4, 102928554.

[Guanine ribonucleotide degradation, GMP => Urate (module M00959, partly present)]
1) GMP => Guanosine. GMP + H2O <=> Guanosine + Orthophosphate (R01227, EC 3.1.3.5). Catalysed by 5'-nucleotidase: Nt5c, Nt5c1a, Nt5c1b, Nt5c2, Nt5m, 102924138; 5'-nucleotidase: Nt5e.
2) Guanosine <=> Guanine. Reaction R02147.
3) Guanine => Xanthine. Guanine + H2O <=> Xanthine + Ammonia (R01676, EC 3.5.4.3). Catalysed by guanine deaminase: Gda (102921353).
4) Xanthine => Urate. Reaction R02103 (Xdh), as in step 7 of module M00958. Alternatively: Reaction R02107 (Xdh), as in step 7 of module M00958.

[Further reactions]
D-Ribose 5-phosphate => 5-Phospho-alpha-D-ribose 1-diphosphate. ATP + D-Ribose 5-phosphate <=> AMP + 5-Phospho-alpha-D-ribose 1-diphosphate (R01049, EC 2.7.6.1). Catalysed by ribose-phosphate pyrophosphokinase: Prps2 (102908933), Prps1 (102914883), Prps1l1 (107402079).
1-(5'-Phosphoribosyl)-5-amino-4-imidazolecarboxamide <=> 5-Amino-4-imidazolecarboxyamide. 1-(5'-Phosphoribosyl)-5-amino-4-imidazolecarboxamide + Diphosphate <=> 5-Amino-4-imidazolecarboxyamide + 5-Phospho-alpha-D-ribose 1-diphosphate (R04378, EC 2.4.2.7). Catalysed by adenine phosphoribosyltransferase: Aprt (102926333).
Hypoxanthine => IMP. IMP + Diphosphate <=> Hypoxanthine + 5-Phospho-alpha-D-ribose 1-diphosphate (R01132, EC 2.4.2.8). Catalysed by hypoxanthine phosphoribosyltransferase: Hprt1 (102917340).
Deoxyadenosine => dAMP. ATP + Deoxyadenosine <=> ADP + dAMP (R02089, EC 2.7.1.76). Catalysed by deoxycitidine/deoxyadenosine/deoxyguanosine kinase: Dck (102910610).
dAMP <=> dADP. ATP + dAMP <=> ADP + dADP (R01547, EC 2.7.4.3). Catalysed by adenylate kinase: Ak6.
dAMP <=> Deoxyadenosine. dAMP + H2O <=> Deoxyadenosine + Orthophosphate (R02088, EC 3.1.3.5, 3.1.3.89). Catalysed by 5'-nucleotidase: Nt5c, Nt5c1a, Nt5c1b, Nt5c2, Nt5m, 102924138; 5'-deoxynucleotidase: Hddc2 (102926524); 5'-nucleotidase: Nt5e.
Deoxyadenosine => Deoxyinosine. Deoxyadenosine + H2O <=> Deoxyinosine + Ammonia (R02556, EC 3.5.4.4). Catalysed by adenosine deaminase: Ada.
Adenine => 8-Hydroxyadenine. Adenine + NAD+ + H2O <=> 8-Hydroxyadenine + NADH + H+ (R12987, EC 1.17.1.4). Catalysed by xanthine dehydrogenase/oxidase: Xdh.
8-Hydroxyadenine => 2,8-Dihydroxyadenine. 8-Hydroxyadenine + NAD+ + H2O <=> 2,8-Dihydroxyadenine + NADH + H+ (R12988, EC 1.17.1.4). Catalysed by xanthine dehydrogenase/oxidase: Xdh.
8-Hydroxyadenine => 2,8-Dihydroxyadenine. 8-Hydroxyadenine + H2O + Oxygen <=> 2,8-Dihydroxyadenine + Hydrogen peroxide (R12990, EC 1.17.3.2). Catalysed by xanthine dehydrogenase/oxidase: Xdh.
Adenine => 8-Hydroxyadenine. Adenine + H2O + Oxygen <=> 8-Hydroxyadenine + Hydrogen peroxide (R12989, EC 1.17.3.2). Catalysed by xanthine dehydrogenase/oxidase: Xdh.
AMP <=> Adenine. AMP + Diphosphate <=> Adenine + 5-Phospho-alpha-D-ribose 1-diphosphate (R00190, EC 2.4.2.7). Catalysed by adenine phosphoribosyltransferase: Aprt.
Adenosine <=> AMP. ATP + Adenosine <=> ADP + AMP (R00185, EC 2.7.1.20). Catalysed by adenosine kinase: Adk (102926120).
Xanthine => Xanthosine 5'-phosphate. Xanthosine 5'-phosphate + Diphosphate <=> Xanthine + 5-Phospho-alpha-D-ribose 1-diphosphate (R02142, EC 2.4.2.8). Catalysed by hypoxanthine phosphoribosyltransferase: Hprt1.
Xanthosine 5'-phosphate => Xanthosine. Xanthosine 5'-phosphate + H2O <=> Xanthosine + Orthophosphate (R02719, EC 3.1.3.5). Catalysed by 5'-nucleotidase: Nt5c, Nt5c1a, Nt5c1b, Nt5c2, Nt5m, 102924138; 5'-nucleotidase: Nt5e.
ADP => AMP. ADP + H2O <=> AMP + Orthophosphate (R00122, EC 3.6.1.5). Catalysed by apyrase: Entpd8 (102910996), Entpd3 (102912715).
P1,P4-Bis(5'-adenosyl)tetraphosphate => ATP. P1,P4-Bis(5'-adenosyl)tetraphosphate + H2O <=> ATP + AMP (R00184, EC 3.6.1.17). Catalysed by bis(5'-nucleosidyl)-tetraphosphatase: Nudt2 (102929149).
ATP => ADP. ATP + H2O <=> ADP + Orthophosphate (R00086, EC 3.6.1.15, 3.6.1.5, 3.6.1.-). Catalysed by adenosinetriphosphatase: Entpd2 (102928825); apyrase: Entpd8, Entpd3; nucleoside-triphosphatase: Ntpcr (102905282).
ATP => AMP. ATP + H2O <=> AMP + Diphosphate (R00087, EC 3.6.1.9). Catalysed by ectonucleotide pyrophosphatase/phosphodiesterase family member 1/3: Enpp1 (102908682), Enpp3 (102908998).
ATP => 3',5'-Cyclic AMP. ATP <=> 3',5'-Cyclic AMP + Diphosphate (R00089, EC 4.6.1.1). Catalysed by adenylate cyclase 1: Adcy1 (102907490); adenylate cyclase 2: Adcy2 (102910192); adenylate cyclase 3: Adcy3 (102929035); adenylate cyclase 4: Adcy4 (102916432); adenylate cyclase 5: Adcy5 (102925762); adenylate cyclase 6: Adcy6 (102911359); adenylate cyclase 7: Adcy7 (102912717); adenylate cyclase 8: Adcy8 (102916089); adenylate cyclase 9: Adcy9 (102903436).
3',5'-Cyclic AMP => AMP. 3',5'-Cyclic AMP + H2O <=> AMP (R00191, EC 3.1.4.17, 3.1.4.53). Catalysed by cAMP-specific phosphodiesterase 4: Pde4d (102904564), Pde4a (102908053), Pde4b (102911619); cGMP-inhibited 3',5'-cyclic phosphodiesterase B: Pde3b (102919274); dual 3',5'-cyclic-AMP and -GMP phosphodiesterase 11: Pde11a (102919044); calcium/calmodulin-dependent 3',5'-cyclic nucleotide phosphodiesterase: Pde1a (102917935), Pde1b (102924325), Pde1c (102927108); cGMP-dependent 3',5'-cyclic phosphodiesterase: Pde2a (102916095); high affinity cAMP-specific 3',5'-cyclic phosphodiesterase 7: Pde7a (102902972), Pde7b (102927929); high affinity cAMP-specific and IBMX-insensitive 3',5'-cyclic phosphodiesterase 8: Pde8a (102908273), Pde8b (102912264); cAMP and cAMP-inhibited cGMP 3',5'-cyclic phosphodiesterase 10: Pde10a (102915961); cGMP-inhibited 3',5'-cyclic phosphodiesterase A: Pde3a (102910648).
GMP => IMP. IMP + Ammonia + NADP+ <=> GMP + NADPH + H+ (R01134, EC 1.7.1.7). Catalysed by GMP reductase: Gmpr (102906877), Gmpr2 (102913224).
Guanine => GMP. GMP + Diphosphate <=> Guanine + 5-Phospho-alpha-D-ribose 1-diphosphate (R01229, EC 2.4.2.8). Catalysed by hypoxanthine phosphoribosyltransferase: Hprt1.
GDP => GMP. GDP + H2O <=> GMP + Orthophosphate (R00328, EC 3.6.1.5, 3.6.1.6). Catalysed by apyrase: Entpd8, Entpd3; ectonucleoside triphosphate diphosphohydrolase 5/6: Entpd6 (102907560), Entpd5 (102927433); soluble calcium-activated nucleotidase 1: Cant1 (102908910); ectonucleoside triphosphate diphosphohydrolase 4: Entpd4 (102903833).
dGTP => dGMP. dGTP + H2O <=> dGMP + Diphosphate (R01855, EC 3.6.1.-). Catalysed by XTP/dITP diphosphohydrolase: Itpa (102907672).
dGMP <=> Deoxyguanosine. dGMP + H2O <=> Deoxyguanosine + Orthophosphate (R01968, EC 3.1.3.5, 3.1.3.89). Catalysed by 5'-nucleotidase: Nt5c, Nt5c1a, Nt5c1b, Nt5c2, Nt5m, 102924138; 5'-deoxynucleotidase: Hddc2; 5'-nucleotidase: Nt5e.
Deoxyguanosine <=> dGMP. ATP + Deoxyguanosine <=> ADP + dGMP (R01967, EC 2.7.1.113). Catalysed by deoxycitidine/deoxyadenosine/deoxyguanosine kinase: Dck; deoxyguanosine kinase: Dguok (102911052).
dGMP <=> dGDP. ATP + dGMP <=> ADP + dGDP (R02090, EC 2.7.4.8). Catalysed by guanylate kinase: Guk1.
N6-Succino-2-amino-2'-deoxyadenylate => dZMP. N6-Succino-2-amino-2'-deoxyadenylate <=> dZMP + Fumarate (R12851, EC 4.3.2.2). Catalysed by adenylosuccinate lyase: Adsl.
dZMP => dZDP. dZMP + ATP <=> dZDP + ADP (R12852, EC 2.7.4.8). Catalysed by guanylate kinase: Guk1.
dZDP => dZTP. dZDP + ATP <=> dZTP + ADP (R12853, EC 2.7.4.6). Catalysed by nucleoside-diphosphate kinase: Nme6, Nme7, Nme3, Nme4, 102928554.
GTP => GDP. GTP + H2O <=> GDP + Orthophosphate (R00335, EC 3.6.1.5). Catalysed by apyrase: Entpd8, Entpd3.
GTP => GMP. GTP + H2O <=> GMP + Diphosphate (R00426, EC 3.6.1.9). Catalysed by ectonucleotide pyrophosphatase/phosphodiesterase family member 1/3: Enpp1, Enpp3.
Guanosine 3'-diphosphate 5'-triphosphate <=> Guanosine 3',5'-bis(diphosphate). Guanosine 3'-diphosphate 5'-triphosphate + H2O <=> Guanosine 3',5'-bis(diphosphate) + Orthophosphate (R03409, EC 3.6.1.11). Catalysed by exopolyphosphatase: Prune1 (102918998).
GTP => 3',5'-Cyclic GMP. GTP <=> 3',5'-Cyclic GMP + Diphosphate (R00434, EC 4.6.1.1, 4.6.1.2). Catalysed by adenylate cyclase 1: Adcy1; adenylate cyclase 2: Adcy2; adenylate cyclase 3: Adcy3; adenylate cyclase 4: Adcy4; adenylate cyclase 5: Adcy5; adenylate cyclase 6: Adcy6; adenylate cyclase 7: Adcy7; adenylate cyclase 8: Adcy8; adenylate cyclase 9: Adcy9; guanylate cyclase soluble subunit alpha: Gucy1a2 (102906973), Gucy1a1 (102916648); guanylate cyclase soluble subunit beta: 102902817, Gucy1b1 (102916104); heat-stable enterotoxin receptor: Gucy2c (102921015); guanylate cyclase 2D/E: 102906219, Gucy2d (102926775); guanylate cyclase 2F: Gucy2f (102911030); atrial natriuretic peptide receptor 1: Npr1 (102922973); atrial natriuretic peptide receptor 2: Npr2 (102920250); guanylate cyclase 2G: 102924232.
3',5'-Cyclic GMP => GMP. 3',5'-Cyclic GMP + H2O <=> GMP (R01234, EC 3.1.4.17, 3.1.4.35). Catalysed by rod cGMP-specific 3',5'-cyclic phosphodiesterase subunit alpha: Pde6a (102916333); cGMP-inhibited 3',5'-cyclic phosphodiesterase B: Pde3b; dual 3',5'-cyclic-AMP and -GMP phosphodiesterase 11: Pde11a; calcium/calmodulin-dependent 3',5'-cyclic nucleotide phosphodiesterase: Pde1a, Pde1b, Pde1c; rod cGMP-specific 3',5'-cyclic phosphodiesterase subunit beta: Pde6b (102908578); cone cGMP-specific 3',5'-cyclic phosphodiesterase subunit alpha': Pde6c (102909370); retinal rod rhodopsin-sensitive cGMP 3',5'-cyclic phosphodiesterase subunit delta: Pde6d (102922082); retinal rod rhodopsin-sensitive cGMP 3',5'-cyclic phosphodiesterase subunit gamma: Pde6g (102920569); retinal cone rhodopsin-sensitive cGMP 3',5'-cyclic phosphodiesterase subunit gamma: Pde6h (102919163); high affinity cGMP-specific 3',5'-cyclic phosphodiesterase 9: Pde9a (102907473); cGMP-specific 3',5'-cyclic phosphodiesterase: Pde5a (102912508); cGMP-dependent 3',5'-cyclic phosphodiesterase: Pde2a; cAMP and cAMP-inhibited cGMP 3',5'-cyclic phosphodiesterase 10: Pde10a; cGMP-inhibited 3',5'-cyclic phosphodiesterase A: Pde3a.
GTP => P1,P4-Bis(5'-guanosyl) tetraphosphate. P1,P4-Bis(5'-guanosyl) tetraphosphate + H2O <=> GTP + GMP (R01232, EC 3.6.1.17). Catalysed by bis(5'-nucleosidyl)-tetraphosphatase: Nudt2.
P1,P3-Bis(5'-adenosyl) triphosphate => ADP. P1,P3-Bis(5'-adenosyl) triphosphate + H2O <=> ADP + AMP (R00187, EC 3.6.1.29). Catalysed by ectonucleotide pyrophosphatase/phosphodiesterase family member 4: Enpp4 (102912301).
ITP => IDP. ITP + H2O <=> IDP + Orthophosphate (R00719, EC 3.6.1.5). Catalysed by apyrase: Entpd8, Entpd3.
IDP <=> ITP. ATP + IDP <=> ADP + ITP (R00722, EC 2.7.4.6). Catalysed by nucleoside-diphosphate kinase: Nme6, Nme7, Nme3, Nme4, 102928554.
ITP => IMP. ITP + H2O <=> IMP + Diphosphate (R00720, EC 3.6.1.66). Catalysed by XTP/dITP diphosphohydrolase: Itpa.
IDP => IMP. IDP + H2O <=> IMP + Orthophosphate (R00961, EC 3.6.1.5, 3.6.1.6). Catalysed by apyrase: Entpd8, Entpd3; ectonucleoside triphosphate diphosphohydrolase 5/6: Entpd6, Entpd5; soluble calcium-activated nucleotidase 1: Cant1; ectonucleoside triphosphate diphosphohydrolase 4: Entpd4.
ADP-ribose => D-Ribose 5-phosphate. ADP-ribose + H2O <=> AMP + D-Ribose 5-phosphate (R01054, EC 3.6.1.13, 3.6.1.53). Catalysed by manganese-dependent ADP-ribose/CDP-alcohol diphosphatase: Adprm (102915745); ADP-ribose diphosphatase / 8-oxo-dGDP phosphatase / ADP-D-ribose pyrophosphorylase: Nudt5 (102923677); ADP-ribose diphosphatase: Nudt9 (102920908).
alpha-D-Ribose 1-phosphate <=> D-Ribose 5-phosphate (R01057, EC 5.4.2.2, 5.4.2.7). Catalysed by phosphoglucomutase: Pgm1 (102908939); phosphoglucomutase / phosphopentomutase: Pgm2 (102904314).
P1,P4-Bis(5'-xanthosyl) tetraphosphate => XTP. P1,P4-Bis(5'-xanthosyl) tetraphosphate + H2O <=> XTP + Xanthosine 5'-phosphate (R02805, EC 3.6.1.17). Catalysed by bis(5'-nucleosidyl)-tetraphosphatase: Nudt2.
XTP => Xanthosine 5'-phosphate. XTP + H2O <=> Xanthosine 5'-phosphate + Diphosphate (R02720, EC 3.6.1.66). Catalysed by XTP/dITP diphosphohydrolase: Itpa.
dIDP <=> dITP. ATP + dIDP <=> ADP + dITP (R03530, EC 2.7.4.6). Catalysed by nucleoside-diphosphate kinase: Nme6, Nme7, Nme3, Nme4, 102928554.
dITP => 2'-Deoxyinosine 5'-phosphate. dITP + H2O <=> 2'-Deoxyinosine 5'-phosphate + Diphosphate (R03531, EC 3.6.1.66). Catalysed by XTP/dITP diphosphohydrolase: Itpa.

[Modules complete in this genome]
De novo purine biosynthesis, PRPP + glutamine => IMP (M00048)
Adenine ribonucleotide biosynthesis, IMP => ADP,ATP (M00049)
Deoxyribonucleotide biosynthesis, ADP/GDP/CDP/UDP => dATP/dGTP/dCTP/dUTP (M00053)
PRPP biosynthesis, ribose-5P => PRPP (M00005)
